A KEGG organism pathway
Organism: Rhizobium acidisoli (Prokaryotes > Bacteria > Alphaproteobacteria > Rhizobium)
Derived from the reference map by orthology, which does not show that the pathway is active here.

Reaction sequence 1
Step 1: L-Aspartate => 4-Phospho-L-aspartate. ATP + L-Aspartate <=> ADP + 4-Phospho-L-aspartate (R00480, EC 2.7.2.4). Catalysed by aspartate kinase: CO657_18125, CO657_24940.
Step 2: 4-Phospho-L-aspartate => L-Aspartate 4-semialdehyde. L-Aspartate 4-semialdehyde + Orthophosphate + NADP+ <=> 4-Phospho-L-aspartate + NADPH + H+ (R02291, EC 1.2.1.11). Catalysed by aspartate-semialdehyde dehydrogenase: CO657_20085.
Step 3: L-Aspartate 4-semialdehyde <=> L-Homoserine. L-Homoserine + NAD+ <=> L-Aspartate 4-semialdehyde + NADH + H+ (R01773, EC 1.1.1.3). Catalysed by homoserine dehydrogenase: CO657_07850, CO657_28660. Alternatively: L-Homoserine + NADP+ <=> L-Aspartate 4-semialdehyde + NADPH + H+ (R01775, EC 1.1.1.3). Catalysed by homoserine dehydrogenase: CO657_07850, CO657_28660.
Step 4: L-Homoserine => O-Phospho-L-homoserine. ATP + L-Homoserine <=> ADP + O-Phospho-L-homoserine (R01771, EC 2.7.1.39). Catalysed by homoserine kinase type II: CO657_03225, CO657_28705.
Step 5: O-Phospho-L-homoserine => L-Threonine. O-Phospho-L-homoserine + H2O <=> L-Threonine + Orthophosphate (R01466, EC 4.2.3.1). Catalysed by threonine synthase: CO657_03345.

Reaction sequence 2
Step 1: Betaine => N,N-Dimethylglycine. Betaine + NADH + H+ + Oxygen <=> N,N-Dimethylglycine + NAD+ + Formaldehyde + H2O (R13016, EC 1.14.13.251). Catalysed by glycine betaine monooxygenase A: CO657_27195, CO657_02835; glycine betaine monooxygenase B: CO657_27200.
Step 2: N,N-Dimethylglycine => Sarcosine. N,N-Dimethylglycine + Tetrahydrofolate + Electron-transferring flavoprotein <=> Sarcosine + 5,10-Methylenetetrahydrofolate + Reduced electron-transferring flavoprotein (R01565, EC 1.5.8.4). Catalysed by dimethylglycine dehydrogenase: CO657_17030.
Step 3: Sarcosine => Glycine. Sarcosine + H2O + Oxygen <=> Glycine + Formaldehyde + Hydrogen peroxide (R00610, EC 1.5.3.1). Catalysed by sarcosine oxidase, subunit alpha: CO657_17265; sarcosine oxidase, subunit beta: CO657_17275; sarcosine oxidase, subunit delta: CO657_17270; sarcosine oxidase, subunit gamma: soxG (CO657_17260). Alternatively: Sarcosine + Tetrahydrofolate + Oxygen <=> Glycine + 5,10-Methylenetetrahydrofolate + Hydrogen peroxide (R12967, EC 1.5.3.24). Catalysed by sarcosine oxidase, subunit alpha: CO657_17265; sarcosine oxidase, subunit beta: CO657_17275; sarcosine oxidase, subunit delta: CO657_17270; sarcosine oxidase, subunit gamma: soxG.
Step 4: Glycine <=> L-Serine. 5,10-Methylenetetrahydrofolate + Glycine + H2O <=> Tetrahydrofolate + L-Serine (R00945, EC 2.1.2.1). Catalysed by glycine hydroxymethyltransferase: CO657_05940.
Step 5: L-Serine => Pyruvate. L-Serine <=> Pyruvate + Ammonia (R00220, EC 4.3.1.17, 4.3.1.19). Catalysed by L-serine dehydratase: CO657_09350; threonine dehydratase: ilvA (CO657_07215), CO657_16885, eutB (CO657_26075), CO657_33775; L-serine/L-threonine ammonia-lyase: CO657_20040.

Reaction sequence 3
Step 1: Ectoine => N(alpha)-Acetyl-L-2,4-diaminobutyrate. Ectoine + H2O <=> N(alpha)-Acetyl-L-2,4-diaminobutyrate (R09800, EC 3.5.4.44). Catalysed by ectoine hydrolase: CO657_24830, doeA (CO657_26065).
Step 2: N(alpha)-Acetyl-L-2,4-diaminobutyrate => L-2,4-Diaminobutanoate. N(alpha)-Acetyl-L-2,4-diaminobutyrate + H2O <=> L-2,4-Diaminobutanoate + Acetate (R09801, EC 3.5.1.125). Catalysed by N2-acetyl-L-2,4-diaminobutanoate deacetylase: doeB (CO657_26060).
Step 3: L-2,4-Diaminobutanoate => L-Aspartate 4-semialdehyde. L-Glutamate + L-Aspartate 4-semialdehyde <=> 2-Oxoglutarate + L-2,4-Diaminobutanoate (R06977, EC 2.6.1.76). Catalysed by diaminobutyrate-2-oxoglutarate transaminase: ectB (CO657_25170); L-2,4-diaminobutyrate transaminase: CO657_24790, CO657_26120.
Step 4: L-Aspartate 4-semialdehyde => L-Aspartate. L-Aspartate 4-semialdehyde + NAD+ + H2O <=> L-Aspartate + NADH + H+ (R09805, EC 1.2.1.-). Catalysed by aspartate-semialdehyde dehydrogenase: CO657_26115.

Reaction sequence 4
Step 1: 3-Phospho-D-glycerate <=> 3-Phosphonooxypyruvate. 3-Phospho-D-glycerate + NAD+ <=> 3-Phosphonooxypyruvate + NADH + H+ (R01513, EC 1.1.1.95). Catalysed by D-3-phosphoglycerate dehydrogenase / 2-oxoglutarate reductase: CO657_16420, CO657_23050, CO657_27335.
Step 2: 3-Phosphonooxypyruvate <=> O-Phospho-L-serine. O-Phospho-L-serine + 2-Oxoglutarate <=> 3-Phosphonooxypyruvate + L-Glutamate (R04173, EC 2.6.1.52). Catalysed by phosphoserine aminotransferase: CO657_16425.
Step 3: O-Phospho-L-serine => L-Serine. O-Phospho-L-serine + H2O <=> L-Serine + Orthophosphate (R00582, EC 3.1.3.3). Catalysed by phosphoserine phosphatase: serB (CO657_12850).

Reaction sequence 5
Step 1: Choline => Betaine aldehyde. Choline + Acceptor <=> Betaine aldehyde + Reduced acceptor (R01025, EC 1.1.99.1). Catalysed by choline dehydrogenase: betA (CO657_04155).
Step 2: Betaine aldehyde => Betaine. Betaine aldehyde + NAD+ + H2O <=> Betaine + NADH + 2 H+ (R02565, EC 1.2.1.8). Catalysed by betaine-aldehyde dehydrogenase: CO657_04165, CO657_27715. Alternatively: Betaine aldehyde + NADP+ + H2O <=> Betaine + NADPH + 2 H+ (R02566, EC 1.2.1.8). Catalysed by betaine-aldehyde dehydrogenase: CO657_04165, CO657_27715.

Reaction sequence 6
Step 1: Glycine + Lipoylprotein <=> [Protein]-S8-aminomethyldihydrolipoyllysine + CO2 (R03425, EC 1.4.4.2). Catalysed by glycine cleavage system P protein (glycine dehydrogenase): gcvP (CO657_09500).
Step 2: [Protein]-S8-aminomethyldihydrolipoyllysine + Tetrahydrofolate <=> Dihydrolipoylprotein + 5,10-Methylenetetrahydrofolate + Ammonia (R04125, EC 2.1.2.10). Catalysed by glycine cleavage system T protein (aminomethyltransferase): gcvT (CO657_09490), CO657_28940, CO657_29000.
Step 3: Dihydrolipoylprotein => Lipoylprotein. Dihydrolipoylprotein + NAD+ <=> Lipoylprotein + NADH + H+ (R03815, EC 1.8.1.4). Catalysed by dihydrolipoyl dehydrogenase: lpdA (CO657_35185), lpdA (CO657_08195), CO657_18805.
Step 4: From the substrate of step 2: Glycine + Tetrahydrofolate => Ammonia + 5,10-Methylenetetrahydrofolate. Glycine + Tetrahydrofolate + NAD+ <=> 5,10-Methylenetetrahydrofolate + Ammonia + CO2 + NADH + H+ (R01221, EC 1.4.1.27). Catalysed by glycine cleavage system P protein (glycine dehydrogenase): gcvP; dihydrolipoyl dehydrogenase: lpdA, CO657_18805; glycine cleavage system T protein (aminomethyltransferase): gcvT, CO657_28940, CO657_29000; glycine cleavage system H protein: gcvH (CO657_09495).

Further reactions
- N(gamma)-Acetyldiaminobutyrate => Ectoine. N(gamma)-Acetyldiaminobutyrate <=> H2O + Ectoine (R06979, EC 4.2.1.108). Catalysed by L-ectoine synthase: CO657_02970.
- 5-Hydroxyectoine <=> (2S,3S)-2-Acetamido-3-hydroxy-4-aminobutyrate. 5-Hydroxyectoine + H2O <=> (2S,3S)-2-Acetamido-3-hydroxy-4-aminobutyrate (R13638, EC 3.5.4.44). Catalysed by ectoine hydrolase: CO657_24830, doeA.
- (2S,3S)-2-Acetamido-3-hydroxy-4-aminobutyrate => 4-Amino-L-allothreonine. (2S,3S)-2-Acetamido-3-hydroxy-4-aminobutyrate + H2O <=> 4-Amino-L-allothreonine + Acetate (R13639, EC 3.5.1.125). Catalysed by N2-acetyl-L-2,4-diaminobutanoate deacetylase: doeB.
- L-Threonine <=> Glycine. L-Threonine <=> Glycine + Acetaldehyde (R00751, EC 4.1.2.48). Catalysed by threonine aldolase: CO657_17070.
- Glycine <=> L-2-Amino-3-oxobutanoic acid. Acetyl-CoA + Glycine <=> CoA + L-2-Amino-3-oxobutanoic acid (R00371, EC 2.3.1.29). Catalysed by glycine C-acetyltransferase: CO657_13810.
- Aminoacetone => Methylglyoxal. Aminoacetone + H2O + Oxygen <=> Methylglyoxal + Ammonia + Hydrogen peroxide (R02529, EC 1.4.3.4). Catalysed by monoamine oxidase: CO657_29015.
- Glycine => 5-Aminolevulinate. Succinyl-CoA + Glycine <=> 5-Aminolevulinate + CoA + CO2 (R00830, EC 2.3.1.37). Catalysed by 5-aminolevulinate synthase: hemA (CO657_18610).
- Glycine <=> L-Allothreonine. L-Allothreonine <=> Glycine + Acetaldehyde (R06171, EC 4.1.2.48). Catalysed by threonine aldolase: CO657_17070.
- L-Threonine => 2-Oxobutanoate. L-Threonine <=> 2-Oxobutanoate + Ammonia (R00996, EC 4.3.1.19). Catalysed by threonine dehydratase: ilvA, CO657_16885, eutB, CO657_33775; L-serine/L-threonine ammonia-lyase: CO657_20040.
- L-Threonine => L-2-Amino-3-oxobutanoic acid. L-Threonine + NAD+ <=> L-2-Amino-3-oxobutanoic acid + NADH + H+ (R01465, EC 1.1.1.103). Catalysed by threonine 3-dehydrogenase: CO657_13800.
- D-Serine <=> Pyruvate. D-Serine <=> Pyruvate + Ammonia (R00221, EC 4.3.1.18). Catalysed by D-serine dehydratase: CO657_34470.
- L-Serine => Phosphatidylserine. CDP-diacylglycerol + L-Serine <=> CMP + Phosphatidylserine (R01800, EC 2.7.8.8). Catalysed by CDP-diacylglycerol---serine O-phosphatidyltransferase: pssA (CO657_05420).
- L-Serine => L-Tryptophan. L-Serine + Indoleglycerol phosphate <=> L-Tryptophan + D-Glyceraldehyde 3-phosphate + H2O (R02722, EC 4.2.1.20). Catalysed by tryptophan synthase alpha chain: CO657_20335; tryptophan synthase beta chain: trpB (CO657_20330).
- D-Glycerate <=> Hydroxypyruvate. D-Glycerate + NAD+ <=> Hydroxypyruvate + NADH + H+ (R01388, EC 1.1.1.81). Catalysed by glyoxylate/hydroxypyruvate reductase: CO657_21325, CO657_33805.
- D-Glycerate <=> Hydroxypyruvate. D-Glycerate + NADP+ <=> Hydroxypyruvate + NADPH + H+ (R01392, EC 1.1.1.79, 1.1.1.81). Catalysed by glyoxylate/hydroxypyruvate reductase: CO657_21325, CO657_33805.
- D-Glycerate => 2-Phospho-D-glycerate. D-Glycerate + ATP <=> 2-Phospho-D-glycerate + ADP (R08572, EC 2.7.1.165). Catalysed by glycerate 2-kinase: CO657_07430.
- 2-Phospho-D-glycerate <=> 3-Phospho-D-glycerate (R01518, EC 5.4.2.11). Catalysed by 2,3-bisphosphoglycerate-dependent phosphoglycerate mutase: CO657_09985, CO657_21275.

Compounds on the reference map, across all species
CO2; Ammonia; Pyruvate; Glycine; Glyoxylate; L-Aspartate; L-Serine; L-Tryptophan; L-Cysteine; Tetrahydrofolate; 2-Oxobutanoate; Choline; 5,10-Methylenetetrahydrofolate; Hydroxypyruvate; L-Threonine; 3-Phospho-D-glycerate; Sarcosine; D-Glycerate; L-Homoserine; Creatine; 5-Aminolevulinate; L-Aspartate 4-semialdehyde; Methylglyoxal; Betaine aldehyde; Guanidinoacetate; 2-Phospho-D-glycerate; Betaine; D-Serine; 1,3-Diaminopropane; O-Phospho-L-serine; N,N-Dimethylglycine; O-Phospho-L-homoserine; [Protein]-S8-aminomethyldihydrolipoyllysine; Aminoacetone; Lipoylprotein; L-Cystathionine; Phosphatidylserine; Dihydrolipoylprotein; 4-Phospho-L-aspartate; (R)-1-Aminopropan-2-ol; 3-Phosphonooxypyruvate; L-2,4-Diaminobutanoate; L-2-Amino-3-oxobutanoic acid; L-Allothreonine; Ectoine; N(gamma)-Acetyldiaminobutyrate; 5-Hydroxyectoine; N(alpha)-Acetyl-L-2,4-diaminobutyrate

Name of this pathway: Glycine, serine and threonine metabolism - Rhizobium acidisoli
KEGG pathway rad00260
Class: Metabolism > Amino acid metabolism

Serine is derived from 3-phospho-D-glycerate, an intermediate of glycolysis, and glycine is derived from serine. Threonine is an essential amino acid, which animals cannot synthesize. In bacteria and plants, threonine is derived from aspartate.

Modules complete in this genome
- Serine biosynthesis, glycerate-3P => serine (M00020)
- Threonine biosynthesis, aspartate => homoserine => threonine (M00018)
- Betaine biosynthesis, choline => betaine (M00555)
- Glycine cleavage system (M00621)
- Betaine degradation, bacteria, betaine => pyruvate (M00975)
- Ectoine degradation, ectoine => aspartate (M00919)

Related pathways
- Glycolysis / Gluconeogenesis; Citrate cycle (TCA cycle); Purine metabolism; Alanine, aspartate and glutamate metabolism; Cysteine and methionine metabolism; Valine, leucine and isoleucine biosynthesis; Lysine biosynthesis; Arginine and proline metabolism; Cyanoamino acid metabolism; D-Amino acid metabolism; Glycerophospholipid metabolism; Sphingolipid metabolism; Pyruvate metabolism; Glyoxylate and dicarboxylate metabolism; Propanoate metabolism; Methane metabolism; Porphyrin metabolism; Sulfur metabolism
